A KEGG organism pathway
Organism: Mycolicibacterium hassiacum (Prokaryotes > Bacteria > Actinomycetota > Mycolicibacterium)
Genes are placed on KEGG's reference pathway by orthology. The organism may not use every step.

## Genes
  rpoB (MHAS_00185): DNA-directed RNA polymerase subunit beta [K03043; EC 2.7.7.6]
  rpoC (MHAS_00186): DNA-directed RNA polymerase subunit beta' [K03046; EC 2.7.7.6]
  rpoA (MHAS_00311): DNA-directed RNA polymerase subunit alpha [K03040; EC 2.7.7.6]
  rpoZ (MHAS_02183): DNA-directed RNA polymerase subunit omega [K03060; EC 2.7.7.6]

This pathway is RNA polymerase - Mycolicibacterium hassiacum.
KEGG pathway mhas03020
Class: Genetic Information Processing > Transcription
